Metabolic network rhea_BUCAI of Buchnera aphidicola subsp. Acyrthosiphon pisum (strain APS) (Acyrthosiphon pisum symbiotic bacterium): one group of reactions.

- phosphoglycerate mutase (2,3-diphosphoglycerate-dependent): (2R)-2-phosphoglycerate <=> (2R)-3-phosphoglycerate [generic compartment 1]. Genes: BU304
- phosphopentomutase: 2-deoxy-alpha-D-ribose 1-phosphate <=> 2-deoxy-D-ribose 5-phosphate [generic compartment 1]. Genes: BU542
- chorismate mutase: chorismate <=> prephenate [generic compartment 1]. Genes: BU392
- tRNA pseudouridine(38-40) synthase: uridine(38/39/40) in tRNA <=> pseudouridine(38/39/40) in tRNA [generic compartment 1]. Genes: BU199
- 23S rRNA pseudouridine(2605) synthase: uridine(2605) in 23S rRNA <=> pseudouridine(2605) in 23S rRNA [generic compartment 1]. Genes: BU282
- 23S rRNA pseudouridine(1911/1915/1917) synthase: uridine(1911/1915/1917) in 23S rRNA <=> pseudouridine(1911/1915/1917) in 23S rRNA [generic compartment 1]. Genes: BU401
- 23S rRNA pseudouridine(955/2504/2580) synthase: uridine(955/2504/2580) in 23S rRNA <=> pseudouridine(955/2504/2580) in 23S rRNA [generic compartment 1]. Genes: BU348
- tRNA pseudouridine(55) synthase: uridine(55) in tRNA <=> pseudouridine(55) in tRNA [generic compartment 1]. Genes: BU375
- phosphopentomutase: alpha-D-ribose 1-phosphate + 2 H(+) <=> alpha-D-ribofuranose 5-phosphate [generic compartment 1]. Genes: BU542
- phosphoglucosamine mutase: alpha-D-glucosamine 6-phosphate <=> alpha-D-glucosamine 1-phosphate [generic compartment 1]. Genes: BU381

Group: Isomerases: intramolecular transferases (EC 5.4)
